Organism: Vineibacter terrae. Proteins placed by automatic annotation (unreviewed entries).

Sub-pathway: 7,8-dihydroneopterin triphosphate from GTP
Step 1 of 1: GTP cyclohydrolase I (EC 3.5.4.16). Genes: folE (FHP25_18260, A0A5C8PJX1)
  GTP + H2O = 7,8-dihydroneopterin 3'-triphosphate + formate + H(+) [RHEA:17473]

Pathway: 7,8-dihydroneopterin triphosphate biosynthesis (cofactor biosynthesis) in Vineibacter terrae.
